One subsystem of Hypericibacter-adhaerens (paromita98/RECONSTRUCTION-OF-GENOME-SCALE-METABOLIC-MODEL), a genome-scale metabolic model of Hypericibacter adhaerens: 4 reactions and 2 genes.

- Phosphate + Acetyl-CoA <-> CoA + Acetylphosphate in the cytosol. acetyl-CoA:phosphate acetyltransferase (EC 2.3.1.8), no gene assigned. KEGG R00230; MetaNetX MNXR103319.
- ATP + Acetate <-> ADP + Acetylphosphate in the cytosol. ATP:acetate phosphotransferase (EC 2.7.2.1), encoded by NZ_CP042582_1_1335002_1333824 or NZ_CP042582_1_969513_970649. KEGG R00315; MetaNetX MNXR95269.
- H+ + Acetyl-CoA + H4MPT -> CoA + CO + 5-Methyl-H4MPT in the cytosol. carbon monoxide dehydrogenase/acetyl-CoA synthase (CODH/ACS) (EC 1.2.7.4), no gene assigned. Closed in the default model.
- H2O + 2 Oxidizedferredoxin + CO <-> 3 H+ + CO2 + 2 Reducedferredoxin in the cytosol. carbon-monoxide,water:ferredoxin oxidoreductase (EC 1.2.7.4), no gene assigned. KEGG R07157; MetaNetX MNXR110856.

Subsystem: methanogenesis from acetate